Rhodococcus_sp__Leaf225_SEED_model (roschlec/phdproject): Inositol phosphate metabolism
Organism: Rhodococcus sp. Leaf225
9 reactions and 12 genes.
The model file names no subsystems; reactions are grouped by the subsystem or pathway that their identifiers have in BiGG, VMH, KEGG or MetaCyc, so a group may be only a fragment of its pathway.

1. 1D myo Inositol 1 phosphate phosphohydrolase, EC 3.1.3.25
   H2O + Inositol 1-phosphate -> Phosphate + L-Inositol  (cytosol_0)
   Genes: fig|1736300.4.peg.2374

2. S adenosyl L methionine 1D myo inositol 1 O methyltransferase, EC 2.1.1.40
   S-Adenosyl-L-methionine + L-Inositol <-> S-Adenosyl-homocysteine + H+ + 1-O-Methyl-myo-inositol  (cytosol_0)
   Genes: fig|1736300.4.peg.444

3. ATP:1D-myo-inositol-1,3,4,6-tetrakisphosphate 5-phosphotransferase, EC 2.7.1.140
   ATP + Inositol 1,3,4,6-tetrakisphosphate <-> ADP + Inositol 1,3,4,5,6-pentakisphosphate  (cytosol_0)
   Genes: fig|1736300.4.peg.724

4. 2 Deoxy 5 keto D gluconic acid 6 phosphate Dihydroxyacetone phosphate lyase, EC 4.1.2.29
   DKHP <-> Glycerone-phosphate + 3-Oxopropanoate  (cytosol_0)
   Genes: fig|1736300.4.peg.2753

5. myo inositol hexakisphosphate 4 phosphohydrolase, EC 3.1.3.26, 3.1.3.62
   H2O + Phytate <-> Phosphate + H+ + Inositol 1,2,3,5,6-pentakisphosphate  (cytosol_0)
   Genes: fig|1736300.4.peg.3444 or fig|1736300.4.peg.1211 or fig|1736300.4.peg.1544 or fig|1736300.4.peg.3884

6. 1D myo Inositol 4 phosphate phosphohydrolase, EC 3.1.3.25
   H2O + Inositol 4-phosphate -> Phosphate + L-Inositol  (cytosol_0)
   Genes: fig|1736300.4.peg.2374

7. 2,4,6/3,5-Pentahydroxycyclohexanone hydro-lyase, EC 4.2.1.44
   2-Inosose -> H2O + DKDI  (cytosol_0)
   Genes: fig|1736300.4.peg.2762 or fig|1736300.4.peg.3673

8. 3D 3 54 Trihydroxycyclohexane 1 2 dione acylhydrolase decyclizing, EC 3.7.1.-, 3.7.1.22
   H2O + DKDI -> H+ + 5-Deoxy glucuronic acid  (cytosol_0)
   Genes: fig|1736300.4.peg.2751

9. 5 Deoxy glucuranate isomerase, EC 5.3.1.-
   5-Deoxy glucuronic acid <-> DKH  (cytosol_0)
   Genes: fig|1736300.4.peg.2752